EMBL GEMs Dictyoglomus turgidum DSM 6724: Alternate Carbon Metabolism
Organism: Dictyoglomus turgidum DSM 6724
65 reactions and 57 genes.
The model file names no subsystems; reactions are grouped by the subsystem or pathway that their identifiers have in BiGG, VMH, KEGG or MetaCyc, so a group may be only a fragment of its pathway.

1. S-Propane-1,2-diol facilitated transport
   (S)-Propane-1,2-diol [extracellular space] ⇌ (S)-Propane-1,2-diol [cytosol]

2. Lacaldehyde reductase (S-propane-1,2-diol forming), EC 1.1.1.77
   H+ + L-Lactaldehyde + NADH ⇌ (S)-Propane-1,2-diol + NAD+  (cytosol)
   Genes: YP_002352112.1

3. 5-dehydro-D-gluconate reductase, EC 1.1.1.69
   5-Dehydro-D-gluconate + H+ + NADPH ⇌ D-Gluconate + NADP+  (cytosol)
   Genes: YP_002352141.1

4. Gluconokinase, EC 2.7.1.12
   ATP + D-Gluconate → 6-Phospho-D-gluconate + ADP + H+  (cytosol)
   Genes: YP_002352139.1

5. Arbutin 6-phosphate glucohydrolase, EC 3.2.1.86
   Arbutin 6-phosphate + H2O → D-Glucose 6-phosphate + Hydroquinone  (cytosol)
   Genes: YP_002353563.1

6. Phosphoglucomutase, EC 5.4.2.5
   D-Glucose 1-phosphate ⇌ D-Glucose 6-phosphate  (cytosol)
   Genes: YP_002352375.1 or YP_002352913.1

7. N-acetylmuramate 6-phosphate hydrolase, EC 4.2.1.126
   N-acetylmuramate 6-phosphate + H2O → N-Acetyl-D-glucosamine 6-phosphate + D-Lactate  (cytosol)

8. N-acetylglucosamine-6-phosphate deacetylase, EC 3.5.1.25
   N-Acetyl-D-glucosamine 6-phosphate + H2O → Acetate + D-Glucosamine 6-phosphate  (cytosol)
   Genes: YP_002352166.1

9. Glucosamine-6-phosphate deaminase, EC 3.5.99.6
   D-Glucosamine 6-phosphate + H2O → D-Fructose 6-phosphate + Ammonium  (cytosol)
   Genes: YP_002352297.1

10. Mannose-6-phosphate isomerase, EC 5.3.1.8
   D-Mannose 6-phosphate ⇌ D-Fructose 6-phosphate  (cytosol)
   Genes: YP_002352821.1 or YP_002353315.1

11. Sorbitol-6-phosphate dehydrogenase, EC 1.1.1.140
   NAD+ + D-Sorbitol 6-phosphate ⇌ D-Fructose 6-phosphate + H+ + NADH  (cytosol)
   Genes: YP_002352339.1

12. N-acetylmannosamine 6-phosphate epimerase, EC 5.1.3.9
   N-Acetyl-D-mannosamine 6-phosphate ⇌ N-Acetyl-D-glucosamine 6-phosphate  (cytosol)

13. Alcohol dehydrogenase (glycerol), EC 1.1.1.72
   D-Glyceraldehyde + H+ + NADH ⇌ Glycerol + NAD+  (cytosol)

14. Glycerol kinase, EC 2.7.1.30
   ATP + Glycerol → ADP + Glycerol 3-phosphate + H+  (cytosol)
   Genes: YP_002352736.1

15. Glycerol-3-phosphate dehydrogenase (NADP), EC 1.1.1.94
   Glycerol 3-phosphate + NADP+ ⇌ Dihydroxyacetone phosphate + H+ + NADPH  (cytosol)
   Genes: YP_002353054.1

16. Alkaline phosphatase, EC 3.1.3.2
   Dihydroxyacetone phosphate + H2O → Dihydroxyacetone + Phosphate  (cytosol)
   Genes: YP_002352431.1

17. L-fuculose 1-phosphate aldolase, EC 4.1.2.17
   L-Fuculose 1-phosphate ⇌ Dihydroxyacetone phosphate + L-Lactaldehyde  (cytosol)

18. Rhamnulose-1-phosphate aldolase, EC 4.1.2.19
   L-Rhamnulose 1-phosphate ⇌ Dihydroxyacetone phosphate + L-Lactaldehyde  (cytosol)

19. Tagatose-bisphosphate aldolase, EC 4.1.2.40
   D-Tagatose 1,6-biphosphate ⇌ Dihydroxyacetone phosphate + Glyceraldehyde 3-phosphate  (cytosol)

20. N-acetyl-D-mannosamine kinase, EC 2.7.1.60
   N-Acetyl-D-mannosamine + ATP → N-Acetyl-D-mannosamine 6-phosphate + ADP + H+  (cytosol)

21. L-fucose isomerase, EC 5.3.1.3
   D Arabinose ⇌ D-Ribulose  (cytosol)
   Genes: YP_002352328.1 or YP_002352970.1

22. L-arabinose isomerase, EC 5.3.1.4
   L-Arabinose ⇌ L-Ribulose  (cytosol)

23. L-ribulokinase (L-ribulose), EC 2.7.1.16
   ATP + L-Ribulose → ADP + H+ + L-Ribulose 5-phosphate  (cytosol)
   Genes: YP_002353634.1

24. L-ribulose-phosphate 4-epimerase, EC 5.1.3.4
   L-Ribulose 5-phosphate ⇌ D-Xylulose 5-phosphate  (cytosol)
   Genes: YP_002353620.1

25. 6-phospho-beta-glucosidase
   H2O + 6pgg c → D-Glucose 6-phosphate + D-Glucose  (cytosol)
   Genes: YP_002353563.1

26. 3,5-cyclic-nucleotide phosphodiesterase
   H2O + Cyclic diguanosine monophosphate → H+ + 5-Phosphoguanylyl(3->5)guanosine  (cytosol)
   Genes: YP_002352017.1 or YP_002352169.1 or YP_002352181.1 or YP_002352192.1 or YP_002352404.1 or YP_002353110.1

27. 2-dehydro-3-deoxygluconokinase, EC 2.7.1.45
   2-Dehydro-3-deoxy-D-gluconate + ATP → 2-Dehydro-3-deoxy-D-gluconate 6-phosphate + ADP + H+  (cytosol)
   Genes: YP_002352306.1 or YP_002352358.1

28. L-fucose isomerase, EC 5.3.1.3
   L-Fucose ⇌ L-fuculose  (cytosol)
   Genes: YP_002352328.1

29. L-fuculokinase, EC 2.7.1.51
   ATP + L-fuculose → ADP + L-Fuculose 1-phosphate + H+  (cytosol)

30. Beta-fructofuranosidase, EC 3.2.1.26
   H2O + Sucrose 6-phosphate → D-Fructose + D-Glucose 6-phosphate  (cytosol)
   Genes: YP_002352455.1

31. Hexokinase (D-fructose:ATP), EC 2.7.1.4
   ATP + D-Fructose → ADP + D-Fructose 6-phosphate + H+  (cytosol)
   Genes: YP_002352306.1 or YP_002352690.1

32. Fructose-1-phosphate kinase, EC 2.7.1.56
   ATP + D-Fructose 1-phosphate → ADP + D-Fructose 1,6-bisphosphate + H+  (cytosol)
   Genes: YP_002352761.1

33. A-galactosidase (melibiose), EC 3.2.1.22
   H2O + Melibiose → D-Galactose + D-Glucose  (cytosol)
   Genes: YP_002352254.1 or YP_002352302.1 or YP_002352356.1 or YP_002353556.1

34. Galactokinase, EC 2.7.1.6
   ATP + D-Galactose ⇌ ADP + Alpha-D-Galactose 1-phosphate + H+  (cytosol)
   Genes: YP_002353088.1 or YP_002353296.1

35. UDPglucose--hexose-1-phosphate uridylyltransferase, EC 2.7.7.12
   Alpha-D-Galactose 1-phosphate + UDPglucose ⇌ D-Glucose 1-phosphate + UDPgalactose  (cytosol)

36. UDPglucose 4-epimerase, EC 5.1.3.2
   UDPglucose ⇌ UDPgalactose  (cytosol)
   Genes: YP_002352476.1 or YP_002353240.1

37. Galactitol-1-phosphate dehydrogenase, EC 1.1.1.251, 1.1.1.
   Galactitol 1-phosphate + NAD+ ⇌ H+ + NADH + D-Tagatose 6-phosphate  (cytosol)
   Genes: YP_002352584.1

38. Phosphofructokinase, EC 2.7.1.56
   ATP + D-Tagatose 6-phosphate → ADP + H+ + D-Tagatose 1,6-biphosphate  (cytosol)
   Genes: YP_002353273.1 or YP_002353276.1

39. Glycolate oxidase
   2-Demethylmenaquinone 8 + Glycolate → 2-Demethylmenaquinol 8 + Glyoxylate  (cytosol)

40. Hydroxypyruvate reductase (NADH), EC 1.1.1.81
   H+ + Hydroxypyruvate + NADH → (R)-Glycerate + NAD+  (cytosol)
   Genes: YP_002351991.1 or YP_002352138.1

41. Ketoinositol reductase
   Myo-Inositol + NADP+ ⇌ H+ + NADPH + 2-Inosose  (cytosol)
   Genes: YP_002352238.1

42. B-galactosidase, EC 3.2.1.23
   H2O + Lactose → D-Galactose + D-Glucose  (cytosol)
   Genes: YP_002352033.1 or YP_002352255.1 or YP_002352412.1

43. B-galactosidase, EC 3.2.1.23
   H2O + Lactose → D-Galactose + D-Glucose  (periplasm)
   Genes: YP_002352255.1

44. Maltodextrin glucosidase (maltoheptaose), EC 3.2.1.20
   H2O + Maltoheptaose → D-Glucose + Maltohexaose  (cytosol)
   Genes: YP_002352254.1

45. Maltodextrin glucosidase (maltohexaose), EC 3.2.1.20
   H2O + Maltohexaose → D-Glucose + Maltopentaose  (cytosol)
   Genes: YP_002352254.1

46. Maltodextrin glucosidase (maltopentaose), EC 3.2.1.74
   H2O + Maltopentaose → D-Glucose + Maltotetraose  (cytosol)
   Genes: YP_002352254.1

47. Maltodextrin glucosidase (maltotetraose)
   H2O + Maltotetraose → D-Glucose + Maltotriose  (cytosol)
   Genes: YP_002352254.1 or YP_002352689.1

48. Maltodextrin glucosidase (maltotriose), EC 3.2.1.20
   H2O + Maltotriose → D-Glucose + Maltose  (cytosol)
   Genes: YP_002352254.1 or YP_002352689.1

49. Methylmalonyl-CoA mutase
   Succinyl-CoA → (S)-Methylmalonyl-CoA  (cytosol)

50. Phosphomannomutase, EC 5.4.2.8
   D-Mannose 1-phosphate ⇌ D-Mannose 6-phosphate  (cytosol)
   Genes: YP_002352019.1 or YP_002353315.1

51. Mannose 6-phosphate phosphatase
   H2O + D-Mannose 6-phosphate → D-Mannose + Phosphate  (cytosol)

52. Phosphopentomutase, EC 5.4.2, 5.4.2.2, 5.4.2.7
   Alpha-D-Ribose 1-phosphate ⇌ Alpha-D-Ribose 5-phosphate  (cytosol)
   Genes: YP_002353360.1

53. Phosphopentomutase 2 (deoxyribose), EC 5.4.2.7
   2-Deoxy-D-ribose 1-phosphate ⇌ 2-Deoxy-D-ribose 5-phosphate  (cytosol)
   Genes: YP_002353360.1

54. Deoxyribose-phosphate aldolase, EC 4.1.2.4
   2-Deoxy-D-ribose 5-phosphate → Acetaldehyde + Glyceraldehyde 3-phosphate  (cytosol)
   Genes: YP_002353210.1

55. Aldehyde dehydrogenase (acetaldehyde, NAD), EC 1.2.1.5
   Acetaldehyde + H2O + NAD+ → Acetate + 2 H+ + NADH  (cytosol)
   Genes: YP_002352396.1

56. L-rhamnose isomerase, EC 5.3.1.14
   L-Rhamnose ⇌ L-Rhamnulose  (cytosol)
   Genes: YP_002352343.1

57. Rhamnulokinase, EC 2.7.1.5
   ATP + L-Rhamnulose → ADP + H+ + L-Rhamnulose 1-phosphate  (cytosol)
   Genes: YP_002352344.1

58. Sucrose hydrolyzing enzyme, EC 3.2.1.48
   H2O + Sucrose → D-Fructose + D-Glucose  (cytosol)
   Genes: YP_002352455.1 or YP_002353635.1

59. Xylose isomerase, EC 5.3.1.5
   D-Xylose ⇌ D-Xylulose  (cytosol)

60. Xylulokinase, EC 2.7.1.17
   ATP + D-Xylulose → ADP + H+ + D-Xylulose 5-phosphate  (cytosol)
   Genes: YP_002352815.1 or YP_002353471.1 or YP_002353634.1

61. L-xylulokinase, EC 2.7.1.53
   ATP + L-Xylulose → ADP + H+ + L-Xylulose 5-phosphate  (cytosol)
   Genes: YP_002353634.1

62. L-xylulose 5-phosphate 3-epimerase, EC 5.1.3.22
   L-Xylulose 5-phosphate → L-Ribulose 5-phosphate  (cytosol)

63. Acetate-CoA ligase (ADP-forming), EC 6.2.1.13
   ATP + CoA + Propionate (n-C3:0) → ADP + Phosphate + Propanoyl-CoA  (cytosol)

64. Phosphate acetyltransferase, EC 2.3.1.8
   Phosphate + Propanoyl-CoA → CoA + Propanoyl phosphate  (cytosol)

65. Propionate kinase, EC 2.7.2.15
   ADP + Propanoyl phosphate ⇌ ATP + Propionate (n-C3:0)  (cytosol)
   Genes: YP_002352833.1

Genes: YP_002352141.1, YP_002353563.1, YP_002352166.1, YP_002352396.1, YP_002352431.1, YP_002352328.1, YP_002352970.1, YP_002352017.1, YP_002352169.1, YP_002352181.1, YP_002352192.1, YP_002352404.1, YP_002353110.1, YP_002352306.1, YP_002352358.1, YP_002353210.1, YP_002352455.1, YP_002352761.1, YP_002353054.1, YP_002352297.1, YP_002353088.1, YP_002353296.1, YP_002352254.1, YP_002352302.1, YP_002352356.1, YP_002353556.1, YP_002352584.1, YP_002352736.1, YP_002352139.1, YP_002352690.1, YP_002351991.1, YP_002352138.1, YP_002352238.1, YP_002352033.1, YP_002352255.1, YP_002352412.1, YP_002352112.1, YP_002352821.1, YP_002353315.1, YP_002352689.1, YP_002353273.1, YP_002353276.1, YP_002352375.1, YP_002352913.1, YP_002352019.1, YP_002352833.1, YP_002353360.1, YP_002353634.1, YP_002353620.1, YP_002352343.1, YP_002352344.1, YP_002352339.1, YP_002353635.1, YP_002352476.1, YP_002353240.1, YP_002352815.1, YP_002353471.1